Pathway: Bacterial chemotaxis - Parasphingorhabdus cellanae
KEGG pathway parj02030
Organism: Parasphingorhabdus cellanae (Prokaryotes > Bacteria > Alphaproteobacteria > Parasphingorhabdus)
Projected from a reference pathway through KEGG orthologs, so not all of it need apply to this organism.
Only part of this genome's gene assignments is listed here.
Class: Cellular Processes > Cell motility

Genes:
- fliN (J4G78_02440): flagellar motor switch protein FliN [K02417]
- fliN (J4G78_14800): flagellar motor switch protein FliN [K02417]
